A KEGG organism pathway
Organism: Dokdonia donghaensis (Prokaryotes > Bacteria > Bacteroidota > Dokdonia)
Projected from a reference pathway through KEGG orthologs, so not all of it need apply to this organism.

Reactions:
- Succinate + Quinone => Fumarate + Hydroquinone. Quinone + Succinate <=> Hydroquinone + Fumarate (R02164, EC 1.3.5.1). Catalysed by succinate dehydrogenase flavoprotein subunit: frdA (I597_1003); succinate dehydrogenase iron-sulfur subunit: frdB (I597_1004); succinate dehydrogenase cytochrome b subunit: I597_1002.

Other genes on the map:
- ctaB1 (I597_1069): Protoheme IX farnesyltransferase 1 [K02257; EC 2.5.1.141]
- ctaE_1 (I597_1070): Cytochrome c oxidase subunit 3 [K02276; EC 7.1.1.9]
- ctaE_2 (I597_1071): Cytochrome c oxidase subunit 3 [K02276; EC 7.1.1.9]
- coxN (I597_1050): Alternative cytochrome c oxidase subunit 1 [K02274; EC 7.1.1.9]
- coxM (I597_1049): Alternative cytochrome c oxidase subunit 2 [K02275; EC 7.1.1.9]
- ctaA (I597_1663): Heme A synthase [K02259; EC 1.17.99.9]
- atpA (I597_0677): ATP synthase subunit alpha [K02111; EC 7.1.2.2, 7.2.2.1]
- atpD (I597_0401): ATP synthase subunit beta [K02112; EC 7.1.2.2, 7.2.2.1]
- atpG (I597_0678): ATP synthase gamma chain [K02115]
- atpH (I597_0676): ATP synthase subunit delta [K02113]
- I597_0400: F0F1 ATP synthase subunit epsilon [K02114]
- atpB (I597_0673): ATP synthase subunit a [K02108]
- atpF (I597_0675): ATP synthase subunit b [K02109]
- atpE (I597_0674): ATP synthase subunit c [K02110]
- ppa (I597_0238): Inorganic pyrophosphatase [K01507; EC 3.6.1.1]
- ppk_1 (I597_1933): Polyphosphate kinase [K00937; EC 2.7.4.1]
- ppk_2 (I597_2262): Polyphosphate kinase [K00937; EC 2.7.4.1]

This pathway is Oxidative phosphorylation - Dokdonia donghaensis.
KEGG pathway ddo00190
Class: Metabolism > Energy metabolism

Modules complete in this genome:
- Cytochrome c oxidase, prokaryotes (M00155)
- F-type ATPase, prokaryotes and chloroplasts (M00157)
